IMP biosynthesis via de novo pathway in Afipia clevelandensis ATCC 49720

Class: Purine metabolism. Proteins placed by automatic annotation (unreviewed entries).

Sub-pathway: IMP from 5-formamido-1-(5-phospho-D-ribosyl)imidazole-4-carboxamide
Step 1 of 1: IMP cyclohydrolase (EC 3.5.4.10); phosphoribosylaminoimidazolecarboxamide formyltransferase (EC 2.1.2.3). Genes: purH (HMPREF9696_03077, K8NUF5)
  IMP + H2O = 5-formamido-1-(5-phospho-D-ribosyl)imidazole-4-carboxamide [RHEA:18445]
  (6R)-10-formyltetrahydrofolate + 5-amino-1-(5-phospho-beta-D-ribosyl)imidazole-4-carboxamide = 5-formamido-1-(5-phospho-D-ribosyl)imidazole-4-carboxamide + (6S)-5,6,7,8-tetrahydrofolate [RHEA:22192]

Sub-pathway: N(1)-(5-phospho-D-ribosyl)glycinamide from 5-phospho-alpha-D-ribose 1-diphosphate
Step 1 of 2: amidophosphoribosyltransferase (EC 2.4.2.14). Genes: purF (HMPREF9696_00597, K8PIF8)
  5-phospho-beta-D-ribosylamine + L-glutamate + diphosphate = 5-phospho-alpha-D-ribose 1-diphosphate + L-glutamine + H2O [RHEA:14905]
Step 2 of 2: phosphoribosylamine--glycine ligase (EC 6.3.4.13). Genes: purD (HMPREF9696_02545, K8PAB8)
  5-phospho-beta-D-ribosylamine + glycine + ATP = N(1)-(5-phospho-beta-D-ribosyl)glycinamide + ADP + phosphate + H(+) [RHEA:17453]

Sub-pathway: N(2)-formyl-N(1)-(5-phospho-D-ribosyl)glycinamide from N(1)-(5-phospho-D-ribosyl)glycinamide (10-formyl THF route)
Step 1 of 1: phosphoribosylglycinamide formyltransferase 1 (EC 2.1.2.2). Genes: purN (HMPREF9696_00648, K8PC42)
  N(1)-(5-phospho-beta-D-ribosyl)glycinamide + (6R)-10-formyltetrahydrofolate = N(2)-formyl-N(1)-(5-phospho-beta-D-ribosyl)glycinamide + (6S)-5,6,7,8-tetrahydrofolate + H(+) [RHEA:15053]

Sub-pathway: 5-amino-1-(5-phospho-D-ribosyl)imidazole from N(2)-formyl-N(1)-(5-phospho-D-ribosyl)glycinamide
Step 1 of 2: phosphoribosylformylglycinamidine synthase (EC 6.3.5.3). Genes: purL (HMPREF9696_01606, K8P815), purS (HMPREF9696_01609, K8PA52)
  N(2)-formyl-N(1)-(5-phospho-beta-D-ribosyl)glycinamide + L-glutamine + ATP + H2O = 2-formamido-N(1)-(5-O-phospho-beta-D-ribosyl)acetamidine + L-glutamate + ADP + phosphate + H(+) [RHEA:17129]
Step 1 of 2: phosphoribosylformylglycinamidine synthase (EC 6.3.5.3); glutaminase (EC 3.5.1.2). Genes: purQ (HMPREF9696_01608, K8PH22)
  N(2)-formyl-N(1)-(5-phospho-beta-D-ribosyl)glycinamide + L-glutamine + ATP + H2O = 2-formamido-N(1)-(5-O-phospho-beta-D-ribosyl)acetamidine + L-glutamate + ADP + phosphate + H(+) [RHEA:17129]
  L-glutamine + H2O = L-glutamate + NH4(+) [RHEA:15889]
Step 2 of 2: phosphoribosylformylglycinamidine cyclo-ligase (EC 6.3.3.1). Genes: purM (HMPREF9696_00649, K8PPC8)
  2-formamido-N(1)-(5-O-phospho-beta-D-ribosyl)acetamidine + ATP = 5-amino-1-(5-phospho-beta-D-ribosyl)imidazole + ADP + phosphate + H(+) [RHEA:23032]

Sub-pathway: 5-amino-1-(5-phospho-D-ribosyl)imidazole-4-carboxylate from 5-amino-1-(5-phospho-D-ribosyl)imidazole (N5-CAIR route)
Step 1 of 2: 5-(carboxyamino)imidazole ribonucleotide synthase (EC 6.3.4.18). Genes: purK (HMPREF9696_02480, K8PA32)
  5-amino-1-(5-phospho-beta-D-ribosyl)imidazole + hydrogencarbonate + ATP = 5-carboxyamino-1-(5-phospho-D-ribosyl)imidazole + ADP + phosphate + 2 H(+) [RHEA:19317]
Step 2 of 2: 5-(carboxyamino)imidazole ribonucleotide mutase (EC 5.4.99.18). Genes: purE (HMPREF9696_02479, K8NY09)
  5-carboxyamino-1-(5-phospho-D-ribosyl)imidazole + H(+) = 5-amino-1-(5-phospho-D-ribosyl)imidazole-4-carboxylate [RHEA:13193]

Sub-pathway: 5-amino-1-(5-phospho-D-ribosyl)imidazole-4-carboxamide from 5-amino-1-(5-phospho-D-ribosyl)imidazole-4-carboxylate
Step 1 of 2: phosphoribosylaminoimidazolesuccinocarboxamide synthase (EC 6.3.2.6). Genes: purC (HMPREF9696_01610, K8PDI9)
  5-amino-1-(5-phospho-D-ribosyl)imidazole-4-carboxylate + L-aspartate + ATP = (2S)-2-[5-amino-1-(5-phospho-beta-D-ribosyl)imidazole-4-carboxamido]succinate + ADP + phosphate + 2 H(+) [RHEA:22628]
Step 2 of 2: adenylosuccinate lyase (EC 4.3.2.2). Genes: HMPREF9696_01590 (K8PDG3)
  N(6)-(1,2-dicarboxyethyl)-AMP = fumarate + AMP [RHEA:16853]
  (2S)-2-[5-amino-1-(5-phospho-beta-D-ribosyl)imidazole-4-carboxamido]succinate = 5-amino-1-(5-phospho-beta-D-ribosyl)imidazole-4-carboxamide + fumarate [RHEA:23920]

Sub-pathway: formate from 10-formyl-5,6,7,8-tetrahydrofolate
Step 1 of 1: formyltetrahydrofolate deformylase (EC 3.5.1.10). Genes: purU (HMPREF9696_01889, K8NZB9)
  (6R)-10-formyltetrahydrofolate + H2O = (6S)-5,6,7,8-tetrahydrofolate + formate + H(+) [RHEA:19833]
